Organism: Phialophora macrospora. Proteins placed by automatic annotation (unreviewed entries).

Sub-pathway: glycerone phosphate from glycerol (oxidative route)
Step 2 of 2: glycerone kinase (EC 2.7.1.29); triokinase (EC 2.7.1.28). Genes: PV04_09304 (A0A0D2DQ46)
  dihydroxyacetone + ATP = dihydroxyacetone phosphate + ADP + H(+) [RHEA:15773]
  D-glyceraldehyde + ATP = D-glyceraldehyde 3-phosphate + ADP + H(+) [RHEA:13941]

Pathway: glycerol fermentation (polyol metabolism) in Phialophora macrospora.
